L-cysteine biosynthesis in Streptomyces oceani

Class: Amino-acid biosynthesis. Proteins placed by automatic annotation (unreviewed entries).

Sub-pathway: L-cysteine from L-homocysteine and L-serine
Step 1 of 2: cystathionine beta-synthase (EC 4.2.1.22). Genes: AN216_03525 (A0A1E7KNB2)
  L-homocysteine + L-serine = L,L-cystathionine + H2O [RHEA:10112]
